Organism: Prevotella nigrescens CC14M. Proteins placed by automatic annotation (unreviewed entries).

Member: glycine hydroxymethyltransferase (EC 2.1.2.1). Genes: glyA (HMPREF1173_01072, V8CPY9)
  (6R)-5,10-methylene-5,6,7,8-tetrahydrofolate + glycine + H2O = (6S)-5,6,7,8-tetrahydrofolate + L-serine [RHEA:15481]
Member: formate--tetrahydrofolate ligase (EC 6.3.4.3). Genes: fhs (HMPREF1173_02295, V8CFZ3)
  (6S)-5,6,7,8-tetrahydrofolate + formate + ATP = (6R)-10-formyltetrahydrofolate + ADP + phosphate [RHEA:20221]
Member: methylenetetrahydrofolate dehydrogenase (NADP(+)) (EC 1.5.1.5); methenyltetrahydrofolate cyclohydrolase (EC 3.5.4.9). Genes: folD (HMPREF1173_01958, V8CMT1)
  (6R)-5,10-methylene-5,6,7,8-tetrahydrofolate + NADP(+) = (6R)-5,10-methenyltetrahydrofolate + NADPH [RHEA:22812]
  (6R)-5,10-methenyltetrahydrofolate + H2O = (6R)-10-formyltetrahydrofolate + H(+) [RHEA:23700]

Pathway: tetrahydrofolate interconversion (one-carbon metabolism) in Prevotella nigrescens CC14M.
